One subsystem of EMBL GEMs Magnetofaba australis IT 1, a genome-scale metabolic model of Magnetofaba australis IT 1: 7 reactions and 3 genes.
The model file names no subsystems; reactions are grouped by the subsystem or pathway that their identifiers have in BiGG, VMH, KEGG or MetaCyc, so a group may be only a fragment of its pathway.

1. Acetylornithine deacetylase, EC 3.5.1.14, 3.5.1.16
   N2-Acetyl-L-ornithine + H2O -> Acetate + L Ornithine  (cytosol)

2. Ornithine carbamoyltransferase, EC 2.1.3.3
   Carbamoyl phosphate + L Ornithine <-> L-Citrulline + H+ + Phosphate  (cytosol)
   Genes: WP_085441265.1

3. Imidazoleglycerol phosphate dehydratase, EC 4.2.1.19
   D-erythro-1-(Imidazol-4-yl)glycerol 3-phosphate + H+ -> H2O + 3-(Imidazol-4-yl)-2-oxopropyl phosphate  (cytosol)
   Genes: WP_085444533.1

4. O succinylhomoserine lyase  methanethiol, EC 4.2.99.9
   O-Succinyl-L-homoserine + Methanethiol -> H+ + L-Methionine + Succinate  (cytosol)

5. L methionine S oxide reductase  H2O2
   Hydrogen peroxide + L-Methionine -> H2O + L Methionine S oxide  (cytosol)
   Genes: WP_085444749.1

6. L methionine S oxide reductase  trdrd, EC 1.8.4.13, 1.8.4.14
   Reduced thioredoxin + L Methionine S oxide -> H2O + L-Methionine + Oxidized thioredoxin  (cytosol)
   Genes: WP_085444749.1

7. 2 keto 4 methylthiobutyrate transamination
   L-Aspartate + 2-keto-4-methylthiobutyrate -> L-Methionine + Oxaloacetate  (cytosol)

Genes: WP_085444533.1, WP_085444749.1, WP_085441265.1

Subsystem: Amino acids and related molecules